Organism: Solanum tuberosum
Source: MapMan bin assignment (PLAZA 5.0)

Genes assigned to this bin (3):
- LOC102605393 (cytochrome c1-2, heme protein, mitochondrial-like)
- LOC102589911 (cytochrome c1-1, heme protein, mitochondrial-like)
- LOC102598087 (cytochrome c1-2, heme protein, mitochondrial-like)

MapMan bin: Cellular respiration > oxidative phosphorylation > cytochrome c reductase complex > component cytochrome c1
Identifier: 2.4.3.2
Parent bin: Cellular respiration > oxidative phosphorylation > cytochrome c reductase complex
